Organism: Rattus norvegicus (translated from human by orthology)

Regulation collected from pathway and interaction resources:
E2f4 regulates transcription of [this gene product] [HTRIdb; PMID 17531812]

Target: Or10a48
Identifier: A0A8I6AIF4